Organism: Pterocles burchelli. Proteins placed by automatic annotation (unreviewed entries).

Sub-pathway: (N(omega)-L-arginino)succinate from L-aspartate and L-citrulline
Step 1 of 1: argininosuccinate synthase (EC 6.3.4.5). Genes: Ass1 (PTEBUR_R12054, A0A7K5YIX0)
  L-citrulline + L-aspartate + ATP = 2-(N(omega)-L-arginino)succinate + AMP + diphosphate + H(+) [RHEA:10932]

Pathway: urea cycle (nitrogen metabolism) in Pterocles burchelli.
